Organism: Solanum lycopersicum
Source: MapMan bin assignment (PLAZA 5.0)

Genes assigned to this bin (1):
- LOC101263947 (separase)

MapMan bin: Protein homeostasis > proteolysis > cysteine-type peptidase activities > C50-class protease separase (AESP)
Identifier: 19.4.1.6
Parent bin: Protein homeostasis > proteolysis > cysteine-type peptidase activities
